Organism: Paenibacillus etheri. Proteins placed by automatic annotation (unreviewed entries).

Member: ribonucleoside-diphosphate reductase (EC 1.17.4.1). Genes: UQ64_02170 (A0A0W1AQ41), UQ64_02165 (A0A0W1AQ48), UQ64_24090 (A0A0W1ATQ7), UQ64_24085 (A0A0W1ATV5)
  a 2'-deoxyribonucleoside 5'-diphosphate + [thioredoxin]-disulfide + H2O = a ribonucleoside 5'-diphosphate + [thioredoxin]-dithiol [RHEA:23252]

Pathway: DNA replication (genetic information processing) in Paenibacillus etheri.
